Organism: Rattus norvegicus (translated from human by orthology)
Modification: phosphorylation

Substrates and sites (the sources may list a subunit or partner of the modifying enzyme):
Irs1: Ser307 [SIGNOR; PMID 17360977]
Mapk10: Thr221 [BEL-Large-Corpus, HPRD, KEA, NCI-PID, PhosphoNetworks, PhosphoSite, Reactome, SIGNOR, dbPTM, phosphoELM; PMID 10715136, 15911620, 18083107, 11062067, 11389443, 11489946, 11847100, 14523011, 15212693, 16076903, 9362518]; Tyr223 [KEA, NCI-PID, PhosphoNetworks, Reactome; PMID 18691976, 11389443, 11489946, 11847100, 14523011, 16076903, 9362518]
Mapk13: Tyr182 [SIGNOR; PMID 10066767]
Mapk8: Thr183 [BEL-Large-Corpus, HPRD, KEA, NCI-PID, PhosphoNetworks, PhosphoSite, REACH, SIGNOR, dbPTM, phosphoELM; PMID 11062067, 18669648, 18691976, 12758252, 15755722, 15911620, 17192257, 7839144, 9312068, 95141073, 11389443, 11489946, 11847100, 14523011, 15212693, 16076903, 18362184, 9362518, 19369195, 19690332]; Tyr185 [BEL-Large-Corpus, HPRD, KEA, NCI-PID, PhosphoNetworks, PhosphoSite, REACH, RLIMS-P, SIGNOR, phosphoELM; PMID 11062067, 12758252, 15755722, 15911620, 16153436, 17192257, 7839144, 9312068, 95141073, 10506143, 11389443, 11489946, 11847100, 14523011, 15212693, 16076903, 18362184, 9362518]
Mapk9: Thr183 [BEL-Large-Corpus, HPRD, KEA, NCI-PID, PhosphoNetworks, PhosphoSite, Reactome, SIGNOR, dbPTM, phosphoELM; PMID 11062067, 15755722, 17192257, 11389443, 11489946, 11847100, 14523011, 16076903, 19822663, 9362518, 9890973, 19369195]; Tyr185 [HPRD, KEA, NCI-PID, PhosphoNetworks, PhosphoSite, Reactome, SIGNOR, phosphoELM; PMID 11062067, 15755722, 16153436, 11389443, 11489946, 11847100, 14523011, 16076903, 19822663, 9362518]; Thr403 [SIGNOR; PMID 11062067]; Ser406 [SIGNOR; PMID 11062067]

Enzyme: Map2k7
Protein name: Dual specificity mitogen-activated protein kinase kinase 7